Adenosylcobalamin biosynthesis in Pedococcus bigeumensis

Class: Cofactor biosynthesis. Proteins placed by automatic annotation (unreviewed entries).

Sub-pathway: adenosylcobalamin from cob(II)yrinate a,c-diamide
Step 2 of 7: corrinoid adenosyltransferase (EC 2.5.1.17). Genes: EAH86_12785 (A0A502CU93)
  2 cob(II)yrinate a,c diamide + reduced [electron-transfer flavoprotein] + 2 ATP = 2 adenosylcob(III)yrinate a,c-diamide + 2 triphosphate + oxidized [electron-transfer flavoprotein] + 3 H(+) [RHEA:11528]
  2 cob(II)alamin + reduced [electron-transfer flavoprotein] + 2 ATP = 2 adenosylcob(III)alamin + 2 triphosphate + oxidized [electron-transfer flavoprotein] + 3 H(+) [RHEA:28671]
